Tetrahydrofolate interconversion in Bacteroides stercoris

Class: One-carbon metabolism. Proteins placed by automatic annotation (unreviewed entries).

Member: glycine hydroxymethyltransferase (EC 2.1.2.1). Genes: glyA (AA415_00122, A0A108TCY5)
  (6R)-5,10-methylene-5,6,7,8-tetrahydrofolate + glycine + H2O = (6S)-5,6,7,8-tetrahydrofolate + L-serine [RHEA:15481]
Member: methylenetetrahydrofolate reductase (NADH) (EC 1.5.1.54); methylenetetrahydrofolate reductase [NAD(P)H] (EC 1.5.1.20). Genes: metF (AA415_02997, A0A108T2Q5)
  (6S)-5-methyl-5,6,7,8-tetrahydrofolate + NAD(+) = (6R)-5,10-methylene-5,6,7,8-tetrahydrofolate + NADH + H(+) [RHEA:19821]
Member: formate--tetrahydrofolate ligase (EC 6.3.4.3). Genes: fhs (AA415_00123, A0A108TD17)
  (6S)-5,6,7,8-tetrahydrofolate + formate + ATP = (6R)-10-formyltetrahydrofolate + ADP + phosphate [RHEA:20221]
Member: methenyltetrahydrofolate cyclohydrolase (EC 3.5.4.9); methylenetetrahydrofolate dehydrogenase (NADP(+)) (EC 1.5.1.5). Genes: folD (AA415_02580, A0A108T4N0)
  (6R)-5,10-methenyltetrahydrofolate + H2O = (6R)-10-formyltetrahydrofolate + H(+) [RHEA:23700]
  (6R)-5,10-methylene-5,6,7,8-tetrahydrofolate + NADP(+) = (6R)-5,10-methenyltetrahydrofolate + NADPH [RHEA:22812]
